Dorso-ventral axis formation - Cotesia glomerata
KEGG pathway cglo04320
Organism: Cotesia glomerata (Eukaryotes > Animals > Insects > Hymenoptera)
The steps and any description are KEGG's general ones. This genome's genes are matched to them by orthology.
Only part of this genome's gene assignments is listed here.
Class: Organismal Systems > Development and regeneration

Interactions and regulation (reference wiring, genes placed by orthology):
Key: -> activation, -| inhibition, => induced expression, =| repressed expression, --- binding, -+- dissociation, ..> indirect effect, -/- lost interaction, ... state change.
aos -| Egfr
Egfr -> drk
Sos --- drk
Ras85D --- drk
Ras85D -> Raf
Raf phosphorylates Dsor1
Dsor1 phosphorylates rl
rl -| aop

Genes:
spir (123274878): spire [K02098]
aos (123260135): protein giant-lens (argos) [K02104]
br (123264978): broad-complex core protein [K02174]
brn (123269520): beta-1,3-galactosyltransferase / beta-1,3-N-acetylglucosaminyltransferase [K02175; EC 2.4.1.62, 2.4.1.-]
123266731: bruno [K02177]
123261134: formin 2 [K02184]
N (123272329): Notch 1 [K02599]
orb (123267182): cytoplasmic polyadenylation element-binding protein 1 isoform X1 [K02602]
Sos (123261563): son of sevenless [K03099]
aop (123259910): ETS translocation variant 6/7 [K03211]
Egfr (123259894): epidermal growth factor receptor [K04361; EC 2.7.10.1]
drk (123268314): growth factor receptor-bound protein 2 [K04364]
Raf (123271344): B-Raf proto-oncogene serine/threonine-protein kinase [K04365; EC 2.7.11.1]
Dsor1 (123259268): dual specificity mitogen-activated protein kinase kinase dSOR1 [K04368; EC 2.7.12.2]
rl (123265643): mitogen-activated protein kinase 1 [K04371; EC 2.7.11.24]
Ras85D (123268736): GTPase KRas [K07827]
